Tetrahydrofolate interconversion in Modicisalibacter ilicicola DSM 19980

Class: One-carbon metabolism. Proteins placed by automatic annotation (unreviewed entries).

Member: glycine hydroxymethyltransferase (EC 2.1.2.1). Genes: glyA (SAMN02745148_00263, A0A1M4SXR6)
  (6R)-5,10-methylene-5,6,7,8-tetrahydrofolate + glycine + H2O = (6S)-5,6,7,8-tetrahydrofolate + L-serine [RHEA:15481]
Member: methylenetetrahydrofolate reductase (NADH) (EC 1.5.1.54); methylenetetrahydrofolate reductase [NAD(P)H] (EC 1.5.1.20). Genes: SAMN02745148_03300 (A0A1M5DP76)
  (6S)-5-methyl-5,6,7,8-tetrahydrofolate + NAD(+) = (6R)-5,10-methylene-5,6,7,8-tetrahydrofolate + NADH + H(+) [RHEA:19821]
Member: methenyltetrahydrofolate cyclohydrolase (EC 3.5.4.9); methylenetetrahydrofolate dehydrogenase (NADP(+)) (EC 1.5.1.5). Genes: folD (SAMN02745148_01841, A0A1M4Z2E3)
  (6R)-5,10-methenyltetrahydrofolate + H2O = (6R)-10-formyltetrahydrofolate + H(+) [RHEA:23700]
  (6R)-5,10-methylene-5,6,7,8-tetrahydrofolate + NADP(+) = (6R)-5,10-methenyltetrahydrofolate + NADPH [RHEA:22812]
